Pathway: Ethylbenzene degradation - Bradyrhizobium quebecense
KEGG pathway bqb00642
Organism: Bradyrhizobium quebecense (Prokaryotes > Bacteria > Alphaproteobacteria > Bradyrhizobium)
Projected from a reference pathway through KEGG orthologs, so not all of it need apply to this organism.
Class: Metabolism > Xenobiotics biodegradation and metabolism

Reactions:
  Ethylbenzene => Styrene. Ethylbenzene <=> Styrene + 2 H+ (R05424, EC 1.14.12.12). Catalysed by naphthalene 1,2-dioxygenase ferredoxin component: J4P68_0009910.
  Ethylbenzene => (S)-1-Phenylethanol. Ethylbenzene + Oxygen + NADH + H+ <=> (S)-1-Phenylethanol + NAD+ + H2O (R05425, EC 1.14.12.12). Catalysed by naphthalene 1,2-dioxygenase ferredoxin component: J4P68_0009910.
  Acetophenone => 2-Hydroxyacetophenone. 2 Acetophenone + Oxygen <=> 2 2-Hydroxyacetophenone (R05427, EC 1.14.12.12). Catalysed by naphthalene 1,2-dioxygenase ferredoxin component: J4P68_0009910.
  Benzoylacetyl-CoA => Acetyl-CoA + Benzoyl-CoA. Benzoylacetyl-CoA + CoA <=> Benzoyl-CoA + Acetyl-CoA (R05506, EC 2.3.1.16). Catalysed by acetyl-CoA acyltransferase: J4P68_0011040, J4P68_0022325, J4P68_0026905.
  (S)-1-Phenylethanol => Acetophenone. (S)-1-Phenylethanol + Oxygen + NADH + H+ <=> Acetophenone + NAD+ + 2 H2O (R05426, EC 1.14.12.12). Catalysed by naphthalene 1,2-dioxygenase ferredoxin component: J4P68_0009910.
